A KEGG organism pathway
Organism: Providencia vermicola (Prokaryotes > Bacteria > Enterobacteria > Providencia)
Projected from a reference pathway through KEGG orthologs, so not all of it need apply to this organism.

[Genes]
nth (G3341_10080): endonuclease III [K10773; EC 3.2.2.-, 4.2.99.18]
G3341_20185: endonuclease III [K10773; EC 3.2.2.-, 4.2.99.18]
ung (G3341_06960): uracil-DNA glycosylase [K03648; EC 3.2.2.27]
mutY (G3341_04125): A/G-specific adenine glycosylase [K03575; EC 3.2.2.31]
mutM (G3341_19210): bifunctional DNA-formamidopyrimidine glycosylase/DNA-(apurinic or apyrimidinic site) lyase [K10563; EC 3.2.2.23, 4.2.99.18]
G3341_01040: DNA-3-methyladenine glycosylase 2 [K01247; EC 3.2.2.21]
G3341_01345: DNA-3-methyladenine glycosylase I [K01246; EC 3.2.2.20]
xthA (G3341_09795): exodeoxyribonuclease III [K01142; EC 3.1.11.2]
nfo (G3341_08805): deoxyribonuclease IV [K01151; EC 3.1.21.2]
polA (G3341_01465): DNA polymerase I [K02335; EC 2.7.7.7]
recJ (G3341_06275): single-stranded-DNA-specific exonuclease RecJ [K07462; EC 3.1.-.-]
ligA (G3341_07485): NAD-dependent DNA ligase LigA [K01972; EC 6.5.1.2]

The pathway described above: Base excision repair - Providencia vermicola
KEGG pathway pvc03410
Class: Genetic Information Processing > Replication and repair
